Threonine biosynthesis in Acetobacterium woodii DSM 1030

Genome GCF_000247605.1 (Clostridia); 2 of 3 orthologous groups present.

- ThrB, Homoserine kinase (COG0083; EC 2.7.1.39): AWO_RS01450 (WP_014354691.1, 296 aa)
- ThrC, Threonine synthase (COG0498; EC 4.2.3.1): AWO_RS01455 (WP_014354692.1, 501 aa)
Not found in this genome: SrkA (COG2334)
